Pathway: Chemical carcinogenesis - reactive oxygen species - Pongo abelii (Sumatran orangutan)
KEGG pathway pon05208
Organism: Pongo abelii (Sumatran orangutan) (Eukaryotes > Animals > Mammals > Primates)
Derived from the reference map by orthology, which does not show that the pathway is active here.
Class: Human Diseases > Cancer: overview

Interactions and regulation (reference wiring, genes placed by orthology)
Key: -> activation, -| inhibition, => induced expression, =| repressed expression, --- binding, -+- dissociation, ..> indirect effect, -/- lost interaction, ... state change.
Methanearsonous acid -| SDHA group (SDHA, SDHB, SDHC, SDHD, 100446843 [SDHA], 100937193 [SDHD]); COX3 group (COX3, COX1, COX2, COX4I1, COX4I2, COX5A, COX5B, COX6A2, COX6A1, COX6B1, COX6B2, COX6C, COX7A1, COX7A2, COX7B, COX7B2, COX7C, COX8A, COX8C, 100431194 [COX5A], 100459812 [COX5A], 100439561 [COX5B], 112130512 [COX6C], 129058855 [COX7A], 112128708 [COX7B], 112128610 [COX7C], 112134903 [COX7C], 129048375 [COX7C])
Dimethylarsinous acid -| SDHA group
Cadmium -| UQCRFS1 group (UQCRFS1, CYTB, CYC1, UQCRC1, UQCRC2, UQCRH, UQCRB, UQCRQ, UQCR10, UQCR11, 100451861 [QCR2], 103889540 [QCR2], 100458370 [QCR6], 100440809 [QCR7], 100939357 [QCR7], 100441037 [QCR8], 100445826 [QCR9])
Cadmium =| SOD1 (indirect effect)
DDT -| SOD1 (indirect effect)
Lead -| SOD1; CAT
Benzo[a]pyrene -> AHR
AHR => CYP1A1; CYP1B1
2,3,7,8-Tetrachlorodibenzodioxin -> AHR
2,2',4,4'-Tetrabromodiphenyl ether => the complex of NOX4 + CYBA (indirect effect)
the complex of NOX4 + CYBA -> Superoxide
4-(N-Nitrosomethylamino)-1-(3-pyridyl)-1-butanone => the complex of CYBA + NCF1 + NCF2 + NOX1 (indirect effect)
the complex of CYBA + NCF1 + NCF2 + NOX1 -> Superoxide
EGF -> EGFR
EGFR -> GRB2; PIK3R1 group (PIK3R1, PIK3R3, PIK3R2, PIK3R5, PIK3CB, PIK3CG, PIK3CA, PIK3CD)
GRB2 -> SOS2/SOS1
SOS2/SOS1 -> HRAS/KRAS/NRAS
HRAS/KRAS/NRAS -> BRAF/RAF1/ARAF; MAPK12 group (MAPK12, MAPK11, MAPK14, MAPK13)
BRAF/RAF1/ARAF -> MAP2K1/MAP2K2 (phosphorylation)
MAP2K1/MAP2K2 -> MAPK1/MAPK3 (phosphorylation)
MAPK1/MAPK3 -> JUN/FOS
MAPK12 group -> JUN/FOS
PIK3R1 group -> RAC1
PIK3R1 group -> Phosphatidylinositol-3,4,5-trisphosphate
RAC1 -> the complex of CYBA + NCF1 + NCF2 + NOX1
Phosphatidylinositol-3,4,5-trisphosphate -| PTEN (dephosphorylation)
Phosphatidylinositol-3,4,5-trisphosphate -> AKT1/AKT3/AKT2; PDPK1/112129400 [PDPK1]
AKT1/AKT3/AKT2 -| FOXO3; BAD (phosphorylation)
PDPK1/112129400 [PDPK1] -> AKT1/AKT3/AKT2 (phosphorylation)
HGF -> MET
MET -> PIK3R1 group; GRB2
Benzo[a]pyrene => the complex of CYBA + NCF1 + NCF2 + NOX1 (indirect effect)
Reactive oxygen species -| PTEN; PTPN1; PTPRJ group (PTPRJ, ACP1, PTPN11, 100938377 [PTPN11]); KEAP1
Reactive oxygen species -> MAP3K5; CHUK/IKBKB/IKBKG; PLD1/PLD2; MAP3K14; HIF1A
MAP3K5 -> MAP2K4/MAP2K7; MAPK12 group
MAP2K4/MAP2K7 -> MAPK10/MAPK8/MAPK9 (phosphorylation)
MAPK10/MAPK8/MAPK9 -> JUN/FOS
PTPN1 -| MET (dephosphorylation)
PTPRJ group -| SRC; PTK2
SRC -> ABL1/ABL2
SRC -> PRKCD (phosphorylation)
PRKCD -> PRKD3/PRKD1/PRKD2 (phosphorylation)
PRKD3/PRKD1/PRKD2 -> CHUK/IKBKB/IKBKG
CHUK/IKBKB/IKBKG phosphorylates NFKBIA
ABL1/ABL2 -> PRKD3/PRKD1/PRKD2 (phosphorylation)
MAP3K14 -> RELA/NFKB1
PLD1/PLD2 -> PRKD3/PRKD1/PRKD2
KEAP1 -| NFE2L2
NFE2L2 => NQO1; HMOX1; AKR1A1 group (AKR1A1, AKR1C1, AKR1C3, AKR1C4, 100189776 [AKR1C1], 100432652 [AKR1C3], 100461633 [AKR1C3], 100462259 [AKR1C3])
the complex of HIF1A + ARNT => VEGFA

Genes
AKR1A1 (100173796): aldo-keto reductase family 1 member A1 [K00002; EC 1.1.1.2]
AKR1C4 (100434557): aldo-keto reductase family 1 member C4 isoform X1 [K00037; EC 1.1.1.50, 1.1.1.357, 1.1.1.225]
CBR1 (100172097): carbonyl reductase [NADPH] 1 [K00079; EC 1.1.1.184, 1.1.1.189, 1.1.1.197]
AKR1C1 (100171658): aldo-keto reductase family 1 member C1 [K00212; EC 1.1.1.149, 1.1.1.357, 1.3.1.20]
100189776: aldo-keto reductase family 1 member C1 [K00212; EC 1.1.1.149, 1.1.1.357, 1.3.1.20]
SDHA (100173631): succinate dehydrogenase [ubiquinone] flavoprotein subunit, mitochondrial precursor [K00234; EC 1.3.5.1]
100446843: LOW QUALITY PROTEIN: succinate dehydrogenase [ubiquinone] flavoprotein subunit, mitochondrial-like [K00234; EC 1.3.5.1]
SDHB (100437700): succinate dehydrogenase [ubiquinone] iron-sulfur subunit, mitochondrial [K00235; EC 1.3.5.1]
SDHC (100936632): succinate dehydrogenase cytochrome b560 subunit, mitochondrial isoform X1 [K00236]
SDHD (100172275): succinate dehydrogenase [ubiquinone] cytochrome b small subunit, mitochondrial [K00237]
100937193: succinate dehydrogenase (ubiquinone) membrane anchor subunit [K00237]
NQO1 (100172039): NAD(P)H dehydrogenase [quinone] 1 [K00355; EC 1.6.5.2]
UQCRFS1 (100459356): cytochrome b-c1 complex subunit Rieske, mitochondrial [K00411; EC 7.1.1.8]
CYTB (808483): cytochrome b [K00412]
CYC1 (100451363): ubiquinol-cytochrome c reductase cytochrome c1 subunit [K00413]
UQCRC1 (100452425): cytochrome b-c1 complex subunit 1, mitochondrial [K00414]
100451861: cytochrome b-c1 complex subunit 2, mitochondrial-like [K00415]
UQCRC2 (100456655): cytochrome b-c1 complex subunit 2, mitochondrial [K00415]
103889540: cytochrome b-c1 complex subunit 2, mitochondrial-like isoform X1 [K00415]
UQCRH (100450040): ubiquinol-cytochrome c reductase subunit 6 [K00416]
100458370: ubiquinol-cytochrome c reductase subunit 6 [K00416]
UQCRB (100172279): cytochrome b-c1 complex subunit 7 [K00417]
100440809: ubiquinol-cytochrome c reductase subunit 7 [K00417]
100939357: ubiquinol-cytochrome c reductase subunit 7 [K00417]
UQCRQ (100173822): cytochrome b-c1 complex subunit 8 [K00418]
100441037: ubiquinol-cytochrome c reductase subunit 8 [K00418]
UQCR10 (100173591): ubiquinol-cytochrome c reductase complex (7.2 kD) [K00419]
100445826: ubiquinol-cytochrome c reductase subunit 9 [K00419]
UQCR11 (100173092): cytochrome b-c1 complex subunit 10 [K00420]
HMOX1 (100173339): heme oxygenase 1 [K00510; EC 1.14.14.18]
GSTM2 (100174562): glutathione S-transferase Mu 2 [K00799; EC 2.5.1.18]
100432722: glutathione S-transferase omega-1-like isoform X1 [K00799; EC 2.5.1.18]
MGST3 (100437206): glutathione S-transferase 3, mitochondrial isoform X2 [K00799; EC 2.5.1.18]
MGST1 (100437569): microsomal glutathione S-transferase 1 isoform X1 [K00799; EC 2.5.1.18]
100439198: glutathione S-transferase theta-1 isoform X2 [K00799; EC 2.5.1.18]
100439941: glutathione S-transferase theta-4-like isoform X2 [K00799; EC 2.5.1.18]
100442886: glutathione S-transferase theta-4 [K00799; EC 2.5.1.18]
100445078: glutathione S-transferase A2 [K00799; EC 2.5.1.18]
GSTA1 (100445448): glutathione S-transferase A1 [K00799; EC 2.5.1.18]
100445831: LOW QUALITY PROTEIN: glutathione S-transferase A5 [K00799; EC 2.5.1.18]
100446578: glutathione S-transferase A3 isoform X1 [K00799; EC 2.5.1.18]
GSTO1 (100447725): glutathione S-transferase omega-1 isoform X2 [K00799; EC 2.5.1.18]
GSTO2 (100448103): glutathione S-transferase omega-2 [K00799; EC 2.5.1.18]
100449495: glutathione S-transferase A1-like [K00799; EC 2.5.1.18]
100449856: glutathione S-transferase A1-like [K00799; EC 2.5.1.18]
100450224: LOW QUALITY PROTEIN: glutathione S-transferase A3 [K00799; EC 2.5.1.18]
GSTT2B (100450378): LOW QUALITY PROTEIN: glutathione S-transferase theta-2B [K00799; EC 2.5.1.18]
MGST2 (100450689): microsomal glutathione S-transferase 2 isoform X1 [K00799; EC 2.5.1.18]
100450954: glutathione S-transferase A4 [K00799; EC 2.5.1.18]
100451109: glutathione S-transferase theta-4 isoform X1 [K00799; EC 2.5.1.18]
GSTM3 (100452892): glutathione S-transferase Mu 3 [K00799; EC 2.5.1.18]
GSTM5 (100453263): glutathione S-transferase Mu 5 [K00799; EC 2.5.1.18]
GSTM1 (100453622): glutathione S-transferase Mu 1 [K00799; EC 2.5.1.18]
GSTM4 (100454483): glutathione S-transferase Mu 4 [K00799; EC 2.5.1.18]
100461022: glutathione S-transferase theta-2B isoform X1 [K00799; EC 2.5.1.18]
100936843: glutathione S-transferase Mu 2-like [K00799; EC 2.5.1.18]
112133809: glutathione S-transferase A5-like [K00799; EC 2.5.1.18]
134759367: glutathione S-transferase theta-4 isoform X1 [K00799; EC 2.5.1.18]
134761157: LOW QUALITY PROTEIN: glutathione S-transferase theta-3-like [K00799; EC 2.5.1.18]
134761159: glutathione S-transferase theta-2-like [K00799; EC 2.5.1.18]
134761188: glutathione S-transferase theta-4-like [K00799; EC 2.5.1.18]
134761199: glutathione S-transferase theta-2B [K00799; EC 2.5.1.18]
PIK3CB (100432846): phosphatidylinositol 4,5-bisphosphate 3-kinase catalytic subunit beta isoform isoform X1 [K00922; EC 2.7.1.153]
PIK3CG (100453085): phosphatidylinositol 4,5-bisphosphate 3-kinase catalytic subunit gamma isoform [K00922; EC 2.7.1.153]
PIK3CA (100453779): phosphatidylinositol 4,5-bisphosphate 3-kinase catalytic subunit alpha isoform [K00922; EC 2.7.1.153]
PIK3CD (103889133): phosphatidylinositol 4,5-bisphosphate 3-kinase catalytic subunit delta isoform isoform X1 [K00922; EC 2.7.1.153]
PTEN (100171828): phosphatidylinositol 3,4,5-trisphosphate 3-phosphatase and dual-specificity protein phosphatase PTEN [K01110; EC 3.1.3.16, 3.1.3.48, 3.1.3.67]
PLD1 (100439813): phospholipase D1 isoform X1 [K01115; EC 3.1.4.4]
PLD2 (100457163): phospholipase D2 isoform X1 [K01115; EC 3.1.4.4]
EPHX1 (100173792): epoxide hydrolase 1 [K01253; EC 3.3.2.9]
100437687: epoxide hydrolase 1 isoform X1 [K01253; EC 3.3.2.9]
129050146: epoxide hydrolase 1-like [K01253; EC 3.3.2.9]
ATP8 (808474): ATP synthase F0 subunit 8 [K02125]
ATP6 (808485): ATP synthase F0 subunit 6 [K02126]
ATP5PB (100171475): ATP synthase F(0) complex subunit B1, mitochondrial precursor [K02127]
ATP5MC3 (100171455): ATP synthase F(0) complex subunit C3, mitochondrial precursor [K02128]
ATP5MC2 (100172599): ATP synthase F(0) complex subunit C2, mitochondrial precursor [K02128]
100438813: F-type H+-transporting ATPase subunit c [K02128]
ATP5MC1 (100450621): ATP synthase F(0) complex subunit C1, mitochondrial [K02128]
100454018: F-type H+-transporting ATPase subunit c [K02128]
129049334: F-type H+-transporting ATPase subunit c [K02128]
ATP5PF (100172310): ATP synthase-coupling factor 6, mitochondrial precursor [K02131]
ATP5F1A (100173854): ATP synthase subunit alpha, mitochondrial precursor [K02132]
ATP5F1B (100457861): ATP synthase subunit beta, mitochondrial [K02133; EC 7.1.2.2]
ATP5F1D (100461440): ATP synthase subunit delta, mitochondrial [K02134]
ATP5F1E (103888842): ATP synthase subunit epsilon, mitochondrial [K02135]
112128617: uncharacterized protein LOC112128617 [K02135]
134759864: F-type H+-transporting ATPase subunit epsilon [K02135]
ATP5F1C (100447834): ATP synthase subunit gamma, mitochondrial isoform X1 [K02136]
ATP5PO (100172045): ATP synthase subunit O, mitochondrial precursor [K02137]
ATP5PD (100440784): ATP synthase subunit d, mitochondrial [K02138]
100458685: F-type H+-transporting ATPase subunit d [K02138]
BAD (100454097): bcl2-associated agonist of cell death isoform X2 [K02158]
COX1 (808482): cytochrome c oxidase subunit I [K02256; EC 7.1.1.9]
COX2 (808475): cytochrome c oxidase subunit II [K02261]
COX3 (808480): cytochrome c oxidase subunit III [K02262]
COX4I1 (100173464): cytochrome c oxidase subunit 4 isoform 1, mitochondrial [K02263]
COX4I2 (100448759): cytochrome c oxidase subunit 4 [K02263]
100431194: cytochrome c oxidase subunit 5A, mitochondrial-like [K02264]
100459812: cytochrome c oxidase subunit 5a [K02264]
COX5A (100461926): cytochrome c oxidase subunit 5a [K02264]
COX5B (100171718): cytochrome c oxidase subunit 5B, mitochondrial precursor [K02265]
100439561: cytochrome c oxidase subunit 5b [K02265]
COX5B (129388377): cytochrome c oxidase subunit 5B [K02265]
COX6A2 (100172268): cytochrome c oxidase subunit 6A2, mitochondrial precursor [K02266]
COX6A1 (103892145): cytochrome c oxidase subunit 6A1, mitochondrial [K02266]
COX6B1 (100172105): cytochrome c oxidase subunit 6B1 [K02267]
COX6B2 (100451317): cytochrome c oxidase subunit 6b [K02267]
COX6C (100172239): cytochrome c oxidase subunit 6C [K02268]
112130512: cytochrome c oxidase subunit 6c [K02268]
COX7A1 (100434042): cytochrome c oxidase subunit 7a [K02270]
COX7A2 (100462105): cytochrome c oxidase subunit 7a [K02270]
129058855: cytochrome c oxidase subunit 7a [K02270]
COX7B (100172849): cytochrome c oxidase subunit 7B, mitochondrial precursor [K02271]
COX7B2 (100451432): cytochrome c oxidase subunit 7b [K02271]
112128708: cytochrome c oxidase subunit 7b [K02271]
COX7C (100174116): cytochrome c oxidase subunit 7C, mitochondrial [K02272]
112128610: cytochrome c oxidase subunit 7c [K02272]
112134903: cytochrome c oxidase subunit 7c [K02272]
129048375: cytochrome c oxidase subunit 7c [K02272]
COX8A (100172325): cytochrome c oxidase subunit 8A, mitochondrial [K02273]
COX8C (100450286): cytochrome c oxidase subunit 8 [K02273]
NFKB1 (100461595): nuclear factor NF-kappa-B p105 subunit isoform X3 [K02580]
PIK3R1 (100173589): phosphatidylinositol 3-kinase regulatory subunit alpha [K02649]
PIK3R3 (100174298): phosphatidylinositol 3-kinase regulatory subunit gamma [K02649]
PIK3R2 (100437617): phosphatidylinositol 3-kinase regulatory subunit beta [K02649]
PIK3R5 (100455593): phosphoinositide 3-kinase regulatory subunit 5 isoform X3 [K02649]
HRAS (100459427): GTPase HRas isoform X1 [K02833]
SOS2 (100434331): son of sevenless homolog 2 isoform X1 [K03099]
SOS1 (100458733): son of sevenless homolog 1 isoform X1 [K03099]
CAT (100171588): catalase [K03781; EC 1.11.1.6]
ND1 (808473): NADH dehydrogenase subunit 1 [K03878; EC 7.1.1.2]
ND2 (808478): NADH dehydrogenase subunit 2 [K03879; EC 7.1.1.2]
ND3 (808479): NADH dehydrogenase subunit 3 [K03880; EC 7.1.1.2]
ND4 (808481): NADH dehydrogenase subunit 4 [K03881; EC 7.1.1.2]
ND4L (808477): NADH dehydrogenase subunit 4L [K03882; EC 7.1.1.2]
ND5 (808484): NADH dehydrogenase subunit 5 [K03883; EC 7.1.1.2]
129058821: NADH-ubiquinone oxidoreductase chain 6 [K03884; EC 7.1.1.2]
ND6 (808476): NADH dehydrogenase subunit 6 [K03884; EC 7.1.1.2]
NDUFS1 (100172962): NADH-ubiquinone oxidoreductase 75 kDa subunit, mitochondrial precursor [K03934; EC 7.1.1.2]
NDUFS2 (100461547): NADH dehydrogenase [ubiquinone] iron-sulfur protein 2, mitochondrial isoform X1 [K03935; EC 7.1.1.2]
NDUFS3 (100446873): NADH dehydrogenase [ubiquinone] iron-sulfur protein 3, mitochondrial [K03936; EC 7.1.1.2]
NDUFS4 (100172316): NADH dehydrogenase [ubiquinone] iron-sulfur protein 4, mitochondrial precursor [K03937]
100432124: NADH dehydrogenase (ubiquinone) Fe-S protein 4 [K03937]
NDUFS5 (100173291): NADH dehydrogenase [ubiquinone] iron-sulfur protein 5 [K03938]
100437218: NADH dehydrogenase (ubiquinone) Fe-S protein 5 [K03938]
100443000: NADH dehydrogenase (ubiquinone) Fe-S protein 5 [K03938]
NDUFS5P7 (112129629): NADH dehydrogenase (ubiquinone) Fe-S protein 5 [K03938]
NDUFS6 (100437121): NADH dehydrogenase [ubiquinone] iron-sulfur protein 6, mitochondrial [K03939]
NDUFS7 (100173971): NADH dehydrogenase [ubiquinone] iron-sulfur protein 7, mitochondrial precursor [K03940; EC 7.1.1.2]
NDUFS8 (100172255): NADH dehydrogenase [ubiquinone] iron-sulfur protein 8, mitochondrial precursor [K03941; EC 7.1.1.2]
NDUFV1 (100454954): NADH dehydrogenase [ubiquinone] flavoprotein 1, mitochondrial isoform X1 [K03942; EC 7.1.1.2]
NDUFV2 (100432094): NADH dehydrogenase [ubiquinone] flavoprotein 2, mitochondrial [K03943; EC 7.1.1.2]
NDUFV3 (100458281): NADH dehydrogenase [ubiquinone] flavoprotein 3, mitochondrial isoform X1 [K03944]
NDUFA1 (100173751): NADH dehydrogenase [ubiquinone] 1 alpha subcomplex subunit 1 [K03945]
NDUFA2 (100173647): NADH dehydrogenase [ubiquinone] 1 alpha subcomplex subunit 2 [K03946]
100454965: NADH dehydrogenase (ubiquinone) 1 alpha subcomplex subunit 2 [K03946]
103889157: NADH dehydrogenase (ubiquinone) 1 alpha subcomplex subunit 3 [K03947]
103892658: NADH dehydrogenase (ubiquinone) 1 alpha subcomplex subunit 3 [K03947]
NDUFA3 (112130077): NADH dehydrogenase [ubiquinone] 1 alpha subcomplex subunit 3 [K03947]
129049583: NADH dehydrogenase (ubiquinone) 1 alpha subcomplex subunit 3 [K03947]
COXFA4L2 (100432301): NADH dehydrogenase [ubiquinone] 1 alpha subcomplex subunit 4-like 2 [K03948]
100440996: NADH dehydrogenase (ubiquinone) 1 alpha subcomplex subunit 4 [K03948]
COXFA4 (100444005): cytochrome c oxidase subunit NDUFA4 [K03948]
112130742: NADH dehydrogenase (ubiquinone) 1 alpha subcomplex subunit 4 [K03948]
112134886: NADH dehydrogenase (ubiquinone) 1 alpha subcomplex subunit 4 [K03948]
112135428: NADH dehydrogenase (ubiquinone) 1 alpha subcomplex subunit 4 [K03948]
NDUFA5 (100172232): NADH dehydrogenase [ubiquinone] 1 alpha subcomplex subunit 5 [K03949]
100433299: LOW QUALITY PROTEIN: NADH dehydrogenase [ubiquinone] 1 alpha subcomplex subunit 5-like [K03949]
100448660: NADH dehydrogenase (ubiquinone) 1 alpha subcomplex subunit 5 [K03949]
100459464: NADH dehydrogenase (ubiquinone) 1 alpha subcomplex subunit 5 [K03949]
134761813: NADH dehydrogenase (ubiquinone) 1 alpha subcomplex subunit 5 [K03949]
NDUFA6 (100451328): NADH dehydrogenase [ubiquinone] 1 alpha subcomplex subunit 6 [K03950]
NDUFA7 (100443232): NADH dehydrogenase [ubiquinone] 1 alpha subcomplex subunit 7 [K03951]
NDUFA8 (100172726): NADH dehydrogenase [ubiquinone] 1 alpha subcomplex subunit 8 [K03952]
NDUFA9 (100174681): NADH dehydrogenase [ubiquinone] 1 alpha subcomplex subunit 9, mitochondrial precursor [K03953]
NDUFA10 (100173536): NADH dehydrogenase [ubiquinone] 1 alpha subcomplex subunit 10, mitochondrial [K03954]
NDUFAB1 (100939986): acyl carrier protein, mitochondrial [K03955]
NDUFA11 (100434362): NADH dehydrogenase [ubiquinone] 1 alpha subcomplex subunit 11 [K03956]
NDUFB1 (100173590): NADH dehydrogenase [ubiquinone] 1 beta subcomplex subunit 1 [K03957]
NDUFB2 (100442655): NADH dehydrogenase [ubiquinone] 1 beta subcomplex subunit 2, mitochondrial isoform X2 [K03958]
NDUFB3 (100431339): NADH dehydrogenase [ubiquinone] 1 beta subcomplex subunit 3 [K03959]
100447369: NADH dehydrogenase (ubiquinone) 1 beta subcomplex subunit 3 [K03959]
NDUFB4 (100173492): NADH dehydrogenase [ubiquinone] 1 beta subcomplex subunit 4 [K03960]
103890345: NADH dehydrogenase (ubiquinone) 1 beta subcomplex subunit 4 [K03960]
100441176: NADH dehydrogenase (ubiquinone) 1 beta subcomplex subunit 5 [K03961]
NDUFB5 (100442174): NADH dehydrogenase [ubiquinone] 1 beta subcomplex subunit 5, mitochondrial isoform X1 [K03961]
NDUFB6 (100172329): NADH dehydrogenase [ubiquinone] 1 beta subcomplex subunit 6 [K03962]
NDUFB7 (100440533): NADH dehydrogenase [ubiquinone] 1 beta subcomplex subunit 7 [K03963]
NDUFB8 (100174138): NADH dehydrogenase [ubiquinone] 1 beta subcomplex subunit 8, mitochondrial precursor [K03964]
NDUFB9 (100437450): NADH dehydrogenase [ubiquinone] 1 beta subcomplex subunit 9 [K03965]
NDUFB10 (100171671): NADH dehydrogenase [ubiquinone] 1 beta subcomplex subunit 10 [K03966]
NDUFB10 (112129455): NADH dehydrogenase [ubiquinone] 1 beta subcomplex subunit 10 [K03966]
NDUFC1 (100174556): NADH dehydrogenase [ubiquinone] 1 subunit C1, mitochondrial [K03967]
NDUFC2 (100455802): NADH dehydrogenase [ubiquinone] 1 subunit C2 [K03968]
AKR1C3 (100174617): aldo-keto reductase family 1 member C3 homolog [K04119; EC 1.1.1.51, 1.1.1.188, 1.1.1.213, 1.1.1.357]
100432652: prostaglandin F synthase 1-like isoform X1 [K04119; EC 1.1.1.51, 1.1.1.188, 1.1.1.213, 1.1.1.357]
100461633: prostaglandin F synthase 1-like [K04119; EC 1.1.1.51, 1.1.1.188, 1.1.1.213, 1.1.1.357]
100462259: aldo-keto reductase family 1 member C1 homolog [K04119; EC 1.1.1.51, 1.1.1.188, 1.1.1.213, 1.1.1.357]
EGF (100455021): pro-epidermal growth factor isoform X10 [K04357]
EGFR (100459280): epidermal growth factor receptor isoform X1 [K04361; EC 2.7.10.1]
GRB2 (100173972): growth factor receptor-bound protein 2 [K04364]
BRAF (100442288): serine/threonine-protein kinase B-raf isoform X6 [K04365; EC 2.7.11.1]
RAF1 (100173732): RAF proto-oncogene serine/threonine-protein kinase [K04366; EC 2.7.11.1]
MAP2K1 (100446021): dual specificity mitogen-activated protein kinase kinase 1 [K04368; EC 2.7.12.2]
MAP2K2 (100450988): dual specificity mitogen-activated protein kinase kinase 2 isoform X1 [K04369; EC 2.7.12.2]
MAPK1 (100169740): mitogen-activated protein kinase 1 [K04371; EC 2.7.11.24]
MAPK3 (100431824): mitogen-activated protein kinase 3 [K04371; EC 2.7.11.24]
FOS (100462290): protein c-Fos [K04379]
RAC1 (100443271): ras-related C3 botulinum toxin substrate 1 isoform X2 [K04392]
MAP3K5 (100458776): mitogen-activated protein kinase kinase kinase 5 isoform X1 [K04426; EC 2.7.11.25]
MAP2K4 (100439299): dual specificity mitogen-activated protein kinase kinase 4 isoform X2 [K04430; EC 2.7.12.2]
MAP2K7 (100431600): dual specificity mitogen-activated protein kinase kinase 7 isoform X3 [K04431; EC 2.7.12.2]
MAPK10 (100174482): mitogen-activated protein kinase 10 [K04440; EC 2.7.11.24]
MAPK8 (100437424): mitogen-activated protein kinase 8 isoform X1 [K04440; EC 2.7.11.24]
MAPK9 (100459133): mitogen-activated protein kinase 9 isoform X1 [K04440; EC 2.7.11.24]
MAPK12 (100437263): mitogen-activated protein kinase 12 isoform X2 [K04441; EC 2.7.11.24]
MAPK11 (100438358): mitogen-activated protein kinase 11 isoform X1 [K04441; EC 2.7.11.24]
MAPK14 (100449269): mitogen-activated protein kinase 14 isoform X1 [K04441; EC 2.7.11.24]
MAPK13 (100449853): mitogen-activated protein kinase 13 isoform X1 [K04441; EC 2.7.11.24]
JUN (100450292): transcription factor Jun [K04448]
AKT1 (100442100): RAC-alpha serine/threonine-protein kinase isoform X2 [K04456; EC 2.7.11.1]
AKT3 (100448114): RAC-gamma serine/threonine-protein kinase isoform X1 [K04456; EC 2.7.11.1]
AKT2 (100454279): RAC-beta serine/threonine-protein kinase isoform X3 [K04456; EC 2.7.11.1]
MAP3K14 (100436201): mitogen-activated protein kinase kinase kinase 14 [K04466; EC 2.7.11.25]
CHUK (100174735): inhibitor of nuclear factor kappa-B kinase subunit alpha [K04467; EC 2.7.11.10]
SOD2 (100174061): superoxide dismutase [Mn], mitochondrial [K04564; EC 1.15.1.1]
SOD1 (100172349): superoxide dismutase [Cu-Zn] [K04565; EC 1.15.1.1]
NFKBIA (100459445): NF-kappa-B inhibitor alpha [K04734]
RELA (100456049): transcription factor p65 isoform X1 [K04735]
MET (100137030): hepatocyte growth factor receptor precursor [K05099; EC 2.7.10.1]
VEGFA (100448769): vascular endothelial growth factor A, long form isoform X1 [K05448]
HGF (100462115): hepatocyte growth factor isoform X1 [K05460]
NFE2L2 (100172480): nuclear factor erythroid 2-related factor 2 [K05638]
PTPN1 (100172151): tyrosine-protein phosphatase non-receptor type 1 [K05696; EC 3.1.3.48]
PTPRJ (100442946): receptor-type tyrosine-protein phosphatase eta [K05698; EC 3.1.3.48]
SRC (100436498): proto-oncogene tyrosine-protein kinase Src isoform X1 [K05704; EC 2.7.10.2]
PTK2 (100447959): focal adhesion kinase 1 isoform X4 [K05725; EC 2.7.10.2]
100435393: voltage-dependent anion channel protein 1 [K05862]
VDAC1 (100460133): voltage-dependent anion-selective channel protein 1 [K05862]
SLC25A5 (100173820): ADP/ATP translocase 2 [K05863]
SLC25A31 (100432368): ADP/ATP translocase 4 [K05863]
SLC25A4 (100437258): ADP/ATP translocase 1 [K05863]
SLC25A6 (100445977): ADP/ATP translocase 3 [K05863]
100445983: ADP/ATP translocase 3-like [K05863]
SLC25A6 (129047282): solute carrier family 25 (mitochondrial adenine nucleotide translocator), member 4/5/6/31 [K05863]
PRKCD (100452668): protein kinase C delta type isoform X1 [K06068; EC 2.7.11.13]
PRKD3 (100438207): serine/threonine-protein kinase D3 isoform X1 [K06070; EC 2.7.11.13]
PRKD1 (100441363): serine/threonine-protein kinase D1 isoform X4 [K06070; EC 2.7.11.13]
PRKD2 (100447288): serine/threonine-protein kinase D2 isoform X1 [K06070; EC 2.7.11.13]
PDPK1 (100452403): 3-phosphoinositide-dependent protein kinase 1 isoform X1 [K06276; EC 2.7.11.1]
112129400: LOW QUALITY PROTEIN: putative 3-phosphoinositide-dependent protein kinase 2 [K06276; EC 2.7.11.1]
ABL1 (100453216): tyrosine-protein kinase ABL1 isoform X1 [K06619; EC 2.7.10.2]
IKBKB (100440586): inhibitor of nuclear factor kappa-B kinase subunit beta isoform X5 [K07209; EC 2.7.11.10]
IKBKG (100449496): NF-kappa-B essential modulator isoform X1 [K07210]
PTPN11 (100440983): tyrosine-protein phosphatase non-receptor type 11 isoform X1 [K07293; EC 3.1.3.48]
100938377: tyrosine-protein phosphatase non-receptor type 11 [K07293; EC 3.1.3.48]
CYP1A1 (100457153): cytochrome P450 1A1 isoform X1 [K07408; EC 1.14.14.1]
CYP1A2 (100172368): cytochrome P450 1A2 [K07409; EC 1.14.14.1]
CYP1B1 (100172192): cytochrome P450 1B1 [K07410; EC 1.14.14.1]
CYP2E1 (100173813): cytochrome P450 2E1 precursor [K07415; EC 1.14.14.-]
100456680: LOW QUALITY PROTEIN: cytochrome P450 2F1 [K07416; EC 1.14.14.1]
AS3MT (100450997): arsenite methyltransferase isoform X1 [K07755; EC 2.1.1.137]
KRAS (100462513): GTPase KRas isoform X1 [K07827]
NRAS (100174317): GTPase NRas [K07828]
NOX1 (100447193): NADPH oxidase 1 isoform X1 [K08008]
CYBA (100456737): cytochrome b-245 light chain [K08009]
NCF2 (100174692): neutrophil cytosol factor 2 [K08010]
NCF1 (100442050): neutrophil cytosol factor 1 [K08011]
HIF1A (100173994): hypoxia-inducible factor 1-alpha [K08268]
EPHX2 (100172736): bifunctional epoxide hydrolase 2 [K08726; EC 3.3.2.10, 3.1.3.76]
ARAF (100431871): serine/threonine-protein kinase A-Raf isoform X2 [K08845; EC 2.7.11.1]
ABL2 (100437449): tyrosine-protein kinase ABL2 isoform X1 [K08887; EC 2.7.10.2]
AHR (100433770): aryl hydrocarbon receptor [K09093]
ARNT (100172172): aryl hydrocarbon receptor nuclear translocator [K09097]
FOXO3 (100451077): forkhead box protein O3 isoform X1 [K09408]
PPIF (100445991): peptidyl-prolyl cis-trans isomerase F, mitochondrial [K09565; EC 5.2.1.8]
KEAP1 (100173389): kelch-like ECH-associated protein 1 [K10456]
NDUFB11 (100461106): NADH dehydrogenase [ubiquinone] 1 beta subcomplex subunit 11, mitochondrial [K11351]
NDUFA12 (100447619): NADH dehydrogenase [ubiquinone] 1 alpha subcomplex subunit 12 isoform X1 [K11352]
NDUFA13 (100456804): NADH dehydrogenase [ubiquinone] 1 alpha subcomplex subunit 13 isoform X2 [K11353]
LPO (100462313): lactoperoxidase [K12550; EC 1.11.1.7]
ACP1 (100171673): low molecular weight phosphotyrosine protein phosphatase [K14394; EC 3.1.3.2, 3.1.3.48]
SLC26A2 (100461101): solute carrier family 26 (sulfate anion transporter), member 2 [K14701]
SLC26A6 (100173317): solute carrier family 26 member 6 [K14704]
SLC26A9 (100452770): solute carrier family 26 member 9 [K14706]
VDAC2 (100456290): voltage-dependent anion-selective channel protein 2 [K15040]
VDAC3 (100174591): voltage-dependent anion-selective channel protein 3 [K15041]
NOX4 (100171782): NADPH oxidase 4 [K21423; EC 1.6.3.-]
EPHX3 (100455128): epoxide hydrolase 3 [K22368; EC 3.3.2.10]
EPHX4 (100453143): epoxide hydrolase 4 [K22369; EC 3.3.-.-]
